Fatty acid biosynthesis in Micromonospora pallida

Class: Lipid metabolism. Proteins placed by automatic annotation (unreviewed entries).

Member: beta-ketoacyl-[acyl-carrier-protein] synthase III (EC 2.3.1.180). Genes: fabH (GA0074692_0162, A0A1C6RJR5), fabH (GA0074692_2011, A0A1C6S8U1)
  malonyl-[ACP] + acetyl-CoA + H(+) = 3-oxobutanoyl-[ACP] + CO2 + CoA [RHEA:12080]
Member: beta-ketoacyl-[acyl-carrier-protein] synthase I (EC 2.3.1.41); beta-ketoacyl-[acyl-carrier-protein] synthase II (EC 2.3.1.179). Genes: GA0074692_0160 (A0A1C6RK66)
  a fatty acyl-[ACP] + malonyl-[ACP] + H(+) = a 3-oxoacyl-[ACP] + holo-[ACP] + CO2 [RHEA:22836]
  (9Z)-hexadecenoyl-[ACP] + malonyl-[ACP] + H(+) = 3-oxo-(11Z)-octadecenoyl-[ACP] + holo-[ACP] + CO2 [RHEA:55040]
Other members. Genes: acpP (GA0074692_0161, A0A1C6RJT8)
